L-tryptophan degradation via kynurenine pathway in Flavisolibacter ginsenosidimutans

Class: Amino-acid degradation. Proteins placed by automatic annotation (unreviewed entries).

Sub-pathway: L-kynurenine from L-tryptophan
Step 1 of 2: tryptophan 2,3-dioxygenase (EC 1.13.11.11). Genes: kynA (FSB75_17180, A0A5B8UMG9)
  L-tryptophan + O2 = N-formyl-L-kynurenine [RHEA:24536]
